Biotin metabolism in Rickettsia slovaca (strain 13-B)
Subsystem of Path2Models BMID000000140482, a genome-scale metabolic model of Rickettsia slovaca (strain 13-B). It holds 10 reactions and 5 genes.
The model assigns no subsystems; reactions are grouped by the KEGG pathway of their KEGG reaction, so a group may be only a fragment of its pathway. Arrows are two-way because the pipeline did not curate directions.

reaction | equation | compartment | EC | gene rule | PMID
Biotinyl-5'-AMP:apo-[carboxylase] ligase (AMP-forming) | H(+) + AMP + Holo-[carboxylase] ⇌ biotinyl-5'-AMP + Apo-[carboxylase] | intracellular | 6.3.4.10, 6.3.4.11, 6.3.4.15, 6.3.4.9 | RSL_RS03545 | -
biotin:CoA ligase (AMP-forming) | H(+) + ATP + biotin ⇌ diphosphate(3-) + biotinyl-5'-AMP | intracellular | 6.2.1.11, 6.3.4.10, 6.3.4.11, 6.3.4.15, 6.3.4.9 | RSL_RS03545 | -
3-hydroxyglutaryl-[acp]-methyl-ester:NADP+ oxidoreductase | H(+) + NADPH + 3-Ketoglutaryl-[acp] methyl ester ⇌ NADP(+) + 3-Hydroxyglutaryl-[acp] methyl ester | intracellular | 1.1.1.100 | fabG | -
3-hydroxyglutaryl-[acp]-methyl-ester hydro-lyase | H2O + Enoylglutaryl-[acp] methyl ester ⇌ 3-Hydroxyglutaryl-[acp] methyl ester | intracellular | 4.2.1.59 | fabZ | -
glutaryl-[acp]-methyl-ester:NADP+ oxidoreductase | H(+) + NADPH + Enoylglutaryl-[acp] methyl ester ⇌ NADP(+) + Glutaryl-[acp] methyl ester | intracellular | 1.3.1.10 | fabI | -
glutaryl-[acp]-methyl-ester:malonyl-[acyl-carrier protein] C-acyltransferase (decarboxylating) | CO(2) + holo-[acyl-carrier protein] + 3-Ketopimeloyl-[acp] methyl ester ⇌ carboxyacetyl-[acyl-carrier protein] + Glutaryl-[acp] methyl ester | intracellular | 2.3.1.179, 2.3.1.41 | fabF | -
malonyl-[acyl-carrier protein]-methyl-ester:malonyl-[acyl-carrier protein] C-acyltransferase | CO(2) + holo-[acyl-carrier protein] + 3-Ketoglutaryl-[acp] methyl ester ⇌ carboxyacetyl-[acyl-carrier protein] + Malonyl-[acp] methyl ester | intracellular | 2.3.1.179, 2.3.1.41 | fabF | -
3-hydroxypimeloyl-[acp]-methyl-ester:NADP+ oxidoreductase | H(+) + NADPH + 3-Ketopimeloyl-[acp] methyl ester ⇌ NADP(+) + 3-Hydroxypimeloyl-[acp] methyl ester | intracellular | 1.1.1.100 | fabG | -
3-hydroxypimeloyl-[acp]-methyl-ester hydro-lyase | H2O + Enoylpimeloyl-[acp] methyl ester ⇌ 3-Hydroxypimeloyl-[acp] methyl ester | intracellular | 4.2.1.59 | fabZ | -
pimelyl-[acyl-carrier protein]-methyl-ester:NADP+ oxidoreductase | H(+) + NADPH + Enoylpimeloyl-[acp] methyl ester ⇌ Pimelyl-[acyl-carrier protein] methyl ester + NADP(+) | intracellular | 1.3.1.10 | fabI | -